Organism: Rhodococcus rhodnii LMG 5362. Proteins placed by automatic annotation (unreviewed entries).

Sub-pathway: succinyl-CoA from 2-oxoglutarate (dehydrogenase route)
Step 1 of 1: dihydrolipoyllysine-residue succinyltransferase (EC 2.3.1.61); oxoglutarate dehydrogenase (succinyl-transferring) (EC 1.2.4.2); 2-oxoglutarate decarboxylase (EC 4.1.1.71); 2-hydroxy-3-oxoadipate synthase (EC 2.2.1.5). Genes: Rrhod_1325 (R7WPX8)
  N(6)-[(R)-dihydrolipoyl]-L-lysyl-[protein] + succinyl-CoA = N(6)-[(R)-S(8)-succinyldihydrolipoyl]-L-lysyl-[protein] + CoA [RHEA:15213]
  N(6)-[(R)-lipoyl]-L-lysyl-[protein] + 2-oxoglutarate + H(+) = N(6)-[(R)-S(8)-succinyldihydrolipoyl]-L-lysyl-[protein] + CO2 [RHEA:12188]
  2-oxoglutarate + H(+) = succinate semialdehyde + CO2 [RHEA:10524]
  glyoxylate + 2-oxoglutarate + H(+) = 2-hydroxy-3-oxoadipate + CO2 [RHEA:14341]

Sub-pathway: succinate from succinyl-CoA (ligase route)
Step 1 of 1: succinate--CoA ligase (ADP-forming) (EC 6.2.1.5); succinate--CoA ligase (GDP-forming) (EC 6.2.1.4). Genes: sucD (Rrhod_3473, R7WIW2), sucC (Rrhod_3472, R7WIX4)
  succinate + ATP + CoA = succinyl-CoA + ADP + phosphate [RHEA:17661]
  GTP + succinate + CoA = succinyl-CoA + GDP + phosphate [RHEA:22120]

Sub-pathway: fumarate from succinate (eukaryal route)
Step 1 of 1: succinate dehydrogenase (EC 1.3.5.1). Genes: Rrhod_3247 (R7WN70)
  a quinone + succinate = fumarate + a quinol [RHEA:40523]

Sub-pathway: (S)-malate from fumarate
Step 1 of 1: fumarate hydratase (EC 4.2.1.2). Genes: fumC (Rrhod_3104, R7WNR5)
  (S)-malate = fumarate + H2O [RHEA:12460]

Sub-pathway: oxaloacetate from (S)-malate (quinone route)
Step 1 of 1: malate dehydrogenase (quinone) (EC 1.1.5.4). Genes: mqo (Rrhod_2675, R7WL49)
  (S)-malate + a quinone = a quinol + oxaloacetate [RHEA:46012]

Sub-pathway: isocitrate from oxaloacetate
Step 1 of 2: citrate synthase (unknown stereospecificity) (EC 2.3.3.16); citrate (Si)-synthase (EC 2.3.3.1). Genes: Rrhod_3281 (R7WJK9), Rrhod_0817 (R7WRA6)
  oxaloacetate + acetyl-CoA + H2O = citrate + CoA + H(+) [RHEA:16845]
Step 2 of 2: aconitate hydratase (EC 4.2.1.3); 2-methylisocitrate dehydratase (EC 4.2.1.99). Genes: Rrhod_3631 (R7WIJ9)
  citrate = D-threo-isocitrate [RHEA:10336]
  (2S,3R)-3-hydroxybutane-1,2,3-tricarboxylate = 2-methyl-cis-aconitate + H2O [RHEA:17941]

Not placed at a step:
Other members. Genes: Rrhod_0820 (R7WUN2)

Pathway: tricarboxylic acid cycle (carbohydrate metabolism) in Rhodococcus rhodnii LMG 5362.
